MapMan bin: Cell cycle organisation > DNA replication > preinitiation > origin recognition complex
Species: Cardamine hirsuta
Database: MapMan bin assignment (PLAZA 5.0)
Identifier: 13.2.1.1
Parent bin: Cell cycle organisation > DNA replication > preinitiation
Child terms with annotated genes: Cell cycle organisation > DNA replication > preinitiation > origin recognition complex > component ORC1 (1); Cell cycle organisation > DNA replication > preinitiation > origin recognition complex > component ORC2 (1); Cell cycle organisation > DNA replication > preinitiation > origin recognition complex > component ORC3 (1); Cell cycle organisation > DNA replication > preinitiation > origin recognition complex > component ORC4 (1); Cell cycle organisation > DNA replication > preinitiation > origin recognition complex > component ORC5 (1); Cell cycle organisation > DNA replication > preinitiation > origin recognition complex > component ORC6 (2)

Cell cycle organisation > DNA replication > preinitiation > origin recognition complex > component ORC1 (1):
CARHR253540

Cell cycle organisation > DNA replication > preinitiation > origin recognition complex > component ORC2 (1):
CARHR132030

Cell cycle organisation > DNA replication > preinitiation > origin recognition complex > component ORC3 (1):
CARHR196510

Cell cycle organisation > DNA replication > preinitiation > origin recognition complex > component ORC4 (1):
CARHR143670

Cell cycle organisation > DNA replication > preinitiation > origin recognition complex > component ORC5 (1):
CARHR237820

Cell cycle organisation > DNA replication > preinitiation > origin recognition complex > component ORC6 (2):
- CARHR062650
- CARHR025060
